Organism: Sequoiadendron giganteum
Source: MapMan bin assignment (PLAZA 5.0)

Genes assigned to this bin (1):
- SEGI_39497

MapMan bin: Cytoskeleton organisation > microfilament network > actin organisation > regulator protein (WALLIN)
Identifier: 20.2.3.3
Parent bin: Cytoskeleton organisation > microfilament network > actin organisation
